Organism: Spirochaeta isovalerica. Proteins placed by automatic annotation (unreviewed entries).

Member: tRNA-guanosine(34) preQ1 transglycosylase (EC 2.4.2.29). Genes: tgt (HNR50_000441, A0A841R7U1)
  7-aminomethyl-7-carbaguanine + guanosine(34) in tRNA = 7-aminomethyl-7-carbaguanosine(34) in tRNA + guanine [RHEA:24104]
Member: S-adenosylmethionine:tRNA ribosyltransferase-isomerase (EC 2.4.99.17). Genes: queA (HNR50_000461, A0A841R7W1)
  7-aminomethyl-7-carbaguanosine(34) in tRNA + S-adenosyl-L-methionine = epoxyqueuosine(34) in tRNA + adenine + L-methionine + 2 H(+) [RHEA:32155]

Pathway: tRNA-queuosine biosynthesis (trna modification) in Spirochaeta isovalerica.
